Organism: Malus domestica. Proteins placed by automatic annotation (unreviewed entries).

Sub-pathway: N(2)-acetyl-L-ornithine from L-glutamate
Step 1 of 4: amino-acid N-acetyltransferase (EC 2.3.1.1). Genes: DVH24_030178 (A0A498I0Q9), DVH24_026181 (A0A498KMY3)
  L-glutamate + acetyl-CoA = N-acetyl-L-glutamate + CoA + H(+) [RHEA:24292]
Step 1 of 4: amino-acid N-acetyltransferase (EC 2.3.1.1); glutamate N-acetyltransferase (EC 2.3.1.35). Genes: DVH24_004476 (A0A498IEK6), DVH24_026825 (A0A498K8X4)
  L-glutamate + acetyl-CoA = N-acetyl-L-glutamate + CoA + H(+) [RHEA:24292]
  N(2)-acetyl-L-ornithine + L-glutamate = N-acetyl-L-glutamate + L-ornithine [RHEA:15349]
Step 3 of 4: N-acetyl-gamma-glutamyl-phosphate reductase (EC 1.2.1.38). Genes: DVH24_042222 (A0A498J3W9)
  N-acetyl-L-glutamate 5-semialdehyde + phosphate + NADP(+) = N-acetyl-L-glutamyl 5-phosphate + NADPH + H(+) [RHEA:21588]
Step 4 of 4: acetylornithine transaminase (EC 2.6.1.11). Genes: DVH24_031209 (A0A498HBP4), DVH24_021866 (A0A498IYN2)
  N(2)-acetyl-L-ornithine + 2-oxoglutarate = N-acetyl-L-glutamate 5-semialdehyde + L-glutamate [RHEA:18049]

Not placed at a step:
Other members. Genes: DVH24_039776 (A0A498I6V0), DVH24_008531 (A0A498JS04), DVH24_021582 (A0A498JWM5)

Pathway: L-arginine biosynthesis (amino-acid biosynthesis) in Malus domestica.
